IMP biosynthesis via salvage pathway in Catellatospora coxensis

Class: Purine metabolism. Proteins placed by automatic annotation (unreviewed entries).

Sub-pathway: IMP from hypoxanthine
Step 1 of 1: hypoxanthine phosphoribosyltransferase (EC 2.4.2.8). Genes: hpt (Cco03nite_76910, A0A8J3PDE5)
  IMP + diphosphate = hypoxanthine + 5-phospho-alpha-D-ribose 1-diphosphate [RHEA:17973]
  GMP + diphosphate = guanine + 5-phospho-alpha-D-ribose 1-diphosphate [RHEA:25424]
